Organism: Aliirhizobium smilacinae. Proteins placed by automatic annotation (unreviewed entries).

Sub-pathway: FAD from FMN
Step 1 of 1: FAD synthase (EC 2.7.7.2); riboflavin kinase (EC 2.7.1.26). Genes: FHP24_07085 (A0A5C4XTT1)
  FMN + ATP + H(+) = FAD + diphosphate [RHEA:17237]
  riboflavin + ATP = FMN + ADP + H(+) [RHEA:14357]

Pathway: FAD biosynthesis (cofactor biosynthesis) in Aliirhizobium smilacinae.
